Clusters of the STRING functional association network
Organism: Sclerotinia sclerotiorum 1980 UF-70

Seh1-associated complex, and Domain found in Dishevelled, Egl-10, and Pleckstrin: SS1G_05148, SS1G_05858, SS1G_06034, SS1G_06632, SS1G_07330, SS1G_08244
TORC2 complex, and ASTRA complex: SS1G_00107, SS1G_02962, SS1G_10834, SS1G_11882, SS1G_13565, SS1G_13580
VEGFR2 mediated cell proliferation, and AKT phosphorylates targets in the nucleus: SS1G_03525, SS1G_06441, SS1G_13528, SS1G_14026, SS1G_14455
Mixed, incl. Nucleotide-activated protein kinase complex, and Energy dependent regulation of mTOR by LKB1-AMPK: SS1G_00210, SS1G_00591, SS1G_03234, SS1G_03235, SS1G_04199, SS1G_04288, SS1G_05235, SS1G_08047, SS1G_08403, SS1G_09616, SS1G_09880, SS1G_10425, SS1G_10426, SS1G_10535, SS1G_10932, sds23
Nucleotide-activated protein kinase complex, and Energy dependent regulation of mTOR by LKB1-AMPK: SS1G_00210, SS1G_00591, SS1G_03234, SS1G_03235, SS1G_04288, SS1G_09880, SS1G_10425, SS1G_10426, SS1G_10535, SS1G_10932, sds23
Nucleotide-activated protein kinase complex, and KA1 domain/Ssp2, C-terminal: SS1G_00210, SS1G_03234, SS1G_03235, SS1G_10425, SS1G_10426, SS1G_10932
Phagophore assembly site, and Autophagosome: SS1G_00594, atg2, SS1G_01192, SS1G_01464, atg8, atg12, SS1G_02502, SS1G_02943, SS1G_03127, SS1G_03314, SS1G_03955, SS1G_04148, SS1G_04512, atg7, SS1G_05105, atg5, SS1G_05467, SS1G_06019, SS1G_06157, atg17, SS1G_07312, atg9, atg26, SS1G_08574, atg18, SS1G_09696, SS1G_10867, atg4, ATG1, SS1G_11324, atg3, SS1G_11464, SS1G_12254, SS1G_12937, SS1G_12974, atg13
Phagophore assembly site, and Autophagosome: SS1G_00594, atg2, SS1G_01192, SS1G_01464, atg8, atg12, SS1G_03127, SS1G_03314, SS1G_03955, SS1G_04148, SS1G_04512, atg7, SS1G_05105, atg5, SS1G_05467, SS1G_06019, SS1G_06157, SS1G_07312, atg9, SS1G_08574, atg18, SS1G_09696, atg4, ATG1, SS1G_11324, atg3, SS1G_11464, SS1G_12254, SS1G_12974, atg13
Autophagy - other, and Phagophore assembly site: SS1G_00594, atg2, SS1G_01192, atg8, atg12, SS1G_03127, SS1G_03955, SS1G_04512, atg7, SS1G_05105, atg5, SS1G_06019, SS1G_06157, SS1G_08574, atg18, atg4, ATG1, SS1G_11324, atg3, SS1G_11464, SS1G_12254, atg13
Phagophore assembly site, and Autophagosome membrane: atg2, atg8, atg12, SS1G_03127, SS1G_03955, atg7, SS1G_05105, atg5, SS1G_06019, SS1G_06157, SS1G_08574, atg18, atg4, SS1G_11324, atg3, SS1G_11464, SS1G_12254
Autophagy, and Autophagosome membrane: atg2, atg8, atg12, SS1G_03127, atg7, atg5, SS1G_06157, atg18, atg4, atg3, SS1G_11464
C-terminal protein lipidation, and Atg8 ligase activity: atg8, atg12, SS1G_03127, atg7, atg5, atg3
Glycosyl hydrolase family 76 , and KA1 domain/Ssp2, C-terminal: SS1G_02502, SS1G_02943, atg17, SS1G_10867, SS1G_12937
Mixed, incl. Sigma factor PP2C-like phosphatases, and Diamine N-acetyltransferase activity: SS1G_01349, SS1G_01417, SS1G_01633, SS1G_01895, SS1G_02384, SS1G_03217, SS1G_03404, SS1G_04763, SS1G_05856, SS1G_06581, SS1G_07359, SS1G_10886, SS1G_12858
Sigma factor PP2C-like phosphatases, and Diamine N-acetyltransferase activity: SS1G_01349, SS1G_01417, SS1G_01633, SS1G_03404, SS1G_05856, SS1G_10886
Mostly uncharacterized, incl. Fungal-type protein kinase, and Ubiquitin-dependent endocytosis: SS1G_00289, SS1G_00302, SS1G_00403, SS1G_00808, SS1G_00957, SS1G_01314, SS1G_02174, SS1G_02982, SS1G_03222, SS1G_03708, SS1G_03818, SS1G_05049, SS1G_05163, SS1G_05275, SS1G_05634, SS1G_05720, SS1G_06691, SS1G_06819, SS1G_07464, SS1G_07554, SS1G_07572, SS1G_08370, SS1G_08621, SS1G_09116, SS1G_09355, SS1G_09387, SS1G_09473, SS1G_09599, SS1G_09782, SS1G_10248, SS1G_10310, SS1G_10422, SS1G_10707, SS1G_11393, SS1G_12076, SS1G_12100, SS1G_12209, SS1G_11836, SS1G_11863, SS1G_12423, SS1G_12476, SS1G_12863, SS1G_13056, SS1G_13118, SS1G_13119, SS1G_13178, SS1G_13297, SS1G_13578, SS1G_13934, SS1G_14212, SS1G_14220
Mixed, incl. Fungal-type protein kinase, and DNA photolyase activity: SS1G_00302, SS1G_02174, SS1G_05049, SS1G_05163, SS1G_05275, SS1G_05634, SS1G_05720, SS1G_07554, SS1G_07572, SS1G_09116, SS1G_09355, SS1G_10248, SS1G_10422, SS1G_10707, SS1G_12076, SS1G_12209, SS1G_12423, SS1G_12476, SS1G_13118, SS1G_13297, SS1G_13578, SS1G_13934, SS1G_14212, SS1G_14220
Mixed, incl. NIK-->noncanonical NF-kB signaling, and Fungal-type protein kinase: SS1G_02174, SS1G_05049, SS1G_05275, SS1G_05634, SS1G_05720, SS1G_07554, SS1G_09355, SS1G_10248, SS1G_12209, SS1G_12423, SS1G_12476, SS1G_13297, SS1G_13578, SS1G_13934, SS1G_14220
Mixed, incl. NIK-->noncanonical NF-kB signaling, and Fungal-type protein kinase: SS1G_02174, SS1G_05049, SS1G_05720, SS1G_07554, SS1G_09355, SS1G_12209, SS1G_12423, SS1G_12476, SS1G_13934, SS1G_14220
NIK-->noncanonical NF-kB signaling, and Peptide receptor activity: SS1G_02174, SS1G_05720, SS1G_09355, SS1G_12209, SS1G_12476
asparagine-tRNA ligase activity, and Scytalone dehydratase activity: SS1G_00271, SS1G_05122, SS1G_11155, SS1G_11333, SS1G_11956, SS1G_13714
Mixed, incl. Anchoring of the basal body to the plasma membrane, and Cell development: SS1G_05275, SS1G_05634, SS1G_10248, SS1G_13297, SS1G_13578
Fungal-type protein kinase, and DNA photolyase activity: SS1G_00302, SS1G_05163, SS1G_07572, SS1G_09116, SS1G_10422, SS1G_12076, SS1G_13118, SS1G_14212
Mixed, incl. Ubiquitin-dependent endocytosis, and S1/P1 Nuclease: SS1G_00403, SS1G_00808, SS1G_00957, SS1G_01314, SS1G_02982, SS1G_03222, SS1G_03708, SS1G_03818, SS1G_06691, SS1G_06819, SS1G_07464, SS1G_08370, SS1G_08621, SS1G_09387, SS1G_09473, SS1G_09599, SS1G_09782, SS1G_10310, SS1G_11393, SS1G_12100, SS1G_11836, SS1G_11863, SS1G_12863, SS1G_13119, SS1G_13178
Mixed, incl. Ubiquitin-dependent endocytosis, and S1/P1 Nuclease: SS1G_00957, SS1G_01314, SS1G_02982, SS1G_03222, SS1G_03708, SS1G_03818, SS1G_06691, SS1G_06819, SS1G_07464, SS1G_08370, SS1G_08621, SS1G_09387, SS1G_09782, SS1G_10310, SS1G_11393, SS1G_12100, SS1G_11836, SS1G_13119
Mixed, incl. S1/P1 Nuclease, and Glutamate carboxypeptidase 2-like: SS1G_01314, SS1G_02982, SS1G_06691, SS1G_06819, SS1G_08621, SS1G_09387, SS1G_09782, SS1G_12100, SS1G_11836, SS1G_13119
S1/P1 Nuclease, and Signaling by Hippo: SS1G_06691, SS1G_08621, SS1G_09387, SS1G_09782, SS1G_13119
Mixed, incl. Ribophagy, and Peptide receptor activity: SS1G_03708, SS1G_03818, SS1G_07464, SS1G_08370, SS1G_10310
Mixed, incl. Thaumatin family, and AKT phosphorylates targets in the cytosol: SS1G_03413, SS1G_05175, SS1G_05403, SS1G_05421, SS1G_10280
Mixed, incl. Maintenance of rDNA, and Myosin binding: SS1G_00380, SS1G_07611, SS1G_09733, SS1G_09749, SS1G_11718
Mixed, incl. Phosphatase regulator activity, and Cyclin A/B1/B2 associated events during G2/M transition: SS1G_00572, SS1G_01313, SS1G_02042, SS1G_02283, SS1G_02407, SS1G_02487, SS1G_02841, SS1G_03130, SS1G_04430, SS1G_05028, SS1G_05443, SS1G_05444, SS1G_05910, SS1G_06108, SS1G_06148, SS1G_06149, SS1G_06315, SS1G_06961, SS1G_07119, SS1G_07190, SS1G_07257, SS1G_07309, SS1G_07868, SS1G_07871, SS1G_08146, SS1G_08420, SS1G_08489, SS1G_08491, SS1G_08513, SS1G_08654, SS1G_09100, SS1G_09523, SS1G_09585, SS1G_09622, SS1G_09773, SS1G_10099, ypi1, SS1G_11479, SS1G_11797, SS1G_13017, SS1G_13090, SS1G_13237, SS1G_13474, SS1G_13515, SS1G_13659, SS1G_13748, SS1G_14052, SS1G_14209, SS1G_14321
Mixed, incl. Phosphatase regulator activity, and Cyclin A/B1/B2 associated events during G2/M transition: SS1G_00572, SS1G_01313, SS1G_02042, SS1G_02283, SS1G_02407, SS1G_02487, SS1G_02841, SS1G_03130, SS1G_04430, SS1G_05028, SS1G_05444, SS1G_05910, SS1G_06108, SS1G_06148, SS1G_06149, SS1G_06315, SS1G_06961, SS1G_07119, SS1G_07190, SS1G_07257, SS1G_07309, SS1G_07868, SS1G_07871, SS1G_08420, SS1G_08489, SS1G_08491, SS1G_08513, SS1G_08654, SS1G_09100, SS1G_09523, SS1G_09585, SS1G_09622, ypi1, SS1G_11479, SS1G_11797, SS1G_13090, SS1G_13237, SS1G_13474, SS1G_13515, SS1G_13659, SS1G_13748, SS1G_14052, SS1G_14209, SS1G_14321
Mixed, incl. Phosphatase regulator activity, and Cyclin A/B1/B2 associated events during G2/M transition: SS1G_01313, SS1G_02042, SS1G_02283, SS1G_02407, SS1G_02487, SS1G_02841, SS1G_03130, SS1G_04430, SS1G_05028, SS1G_05910, SS1G_06108, SS1G_06148, SS1G_06149, SS1G_06315, SS1G_06961, SS1G_07119, SS1G_07190, SS1G_07309, SS1G_07868, SS1G_07871, SS1G_08420, SS1G_08489, SS1G_08491, SS1G_08513, SS1G_08654, SS1G_09100, SS1G_09585, SS1G_09622, ypi1, SS1G_11797, SS1G_13090, SS1G_13237, SS1G_13474, SS1G_13515, SS1G_13659, SS1G_13748, SS1G_14052, SS1G_14209, SS1G_14321
Mixed, incl. Phosphatase regulator activity, and Cyclin A/B1/B2 associated events during G2/M transition: SS1G_01313, SS1G_02042, SS1G_02283, SS1G_02407, SS1G_02487, SS1G_02841, SS1G_03130, SS1G_04430, SS1G_05028, SS1G_06148, SS1G_06149, SS1G_06315, SS1G_07119, SS1G_07190, SS1G_07868, SS1G_07871, SS1G_08420, SS1G_08489, SS1G_08491, SS1G_08513, SS1G_08654, SS1G_09100, SS1G_09585, SS1G_09622, SS1G_11797, SS1G_13090, SS1G_13237, SS1G_13474, SS1G_13515, SS1G_13659, SS1G_13748, SS1G_14209
Phosphatase regulator activity, and Cyclin A/B1/B2 associated events during G2/M transition: SS1G_01313, SS1G_02283, SS1G_02487, SS1G_02841, SS1G_03130, SS1G_04430, SS1G_05028, SS1G_06148, SS1G_06149, SS1G_06315, SS1G_07119, SS1G_07190, SS1G_07868, SS1G_07871, SS1G_08420, SS1G_08489, SS1G_08491, SS1G_08513, SS1G_08654, SS1G_09585, SS1G_09622, SS1G_13090, SS1G_13237, SS1G_13474, SS1G_13515, SS1G_13748, SS1G_14209
Magnesium-dependent protein serine/threonine phosphatase complex, and Cyclin A/B1/B2 associated events during G2/M transition: SS1G_01313, SS1G_02283, SS1G_02841, SS1G_03130, SS1G_04430, SS1G_05028, SS1G_06315, SS1G_07119, SS1G_07190, SS1G_07868, SS1G_07871, SS1G_08420, SS1G_08489, SS1G_08513, SS1G_08654, SS1G_09622, SS1G_13090, SS1G_13237, SS1G_13515, SS1G_13748
Cyclin A/B1/B2 associated events during G2/M transition, and PTPA superfamily: SS1G_01313, SS1G_02841, SS1G_03130, SS1G_04430, SS1G_06315, SS1G_07119, SS1G_07190, SS1G_07868, SS1G_07871, SS1G_08420, SS1G_08489, SS1G_08654, SS1G_13090, SS1G_13515, SS1G_13748
PTPA superfamily, and Protein phosphatase 4 complex: SS1G_02841, SS1G_06315, SS1G_08420, SS1G_13090, SS1G_13515
CTLA4 inhibitory signaling, and Protein methylesterase activity: SS1G_03130, SS1G_04430, SS1G_07119, SS1G_07868, SS1G_07871
Protein phosphatase 4 complex, and Protein phosphatase type 2A complex: SS1G_02283, SS1G_05028, SS1G_08513, SS1G_09622, SS1G_13237
